Pathway: Integrated stress response (ISR) signaling pathway - Gemella haemolysans
KEGG pathway gha04156
Organism: Gemella haemolysans (Prokaryotes > Bacteria > Bacilli > Gemella)
Genes are placed on KEGG's reference pathway by orthology. The organism may not use every step.
Only part of this genome's gene assignments is listed here.
Class: Cellular Processes > Cell growth and death

Genes:
- dnaK (NCTC10459_00319): molecular chaperone DnaK [K04043]
- groL (NCTC10459_00628): chaperonin GroEL [K04077; EC 5.6.1.7]
